# Protein homeostasis > ubiquitin-proteasome system > ubiquitin-fold protein conjugation > Cullin-based ubiquitylation complexes > SKP1-CUL1-FBX (SCF) E3 ubiquitin ligase complexes > F-BOX substrate adaptor activities > substrate adaptor (EDL)

Organism: Triticum aestivum
Source: MapMan bin assignment (PLAZA 5.0)

Genes assigned to this bin (10):
- LOC123044331 (uncharacterized LOC123044331)
- LOC123058692 (EID1-like F-box protein 3)
- LOC123065815 (EID1-like F-box protein 3)
- LOC123079460 (EID1-like F-box protein 3)
- LOC123079705 (EID1-like F-box protein 3)
- LOC123082721 (EID1-like F-box protein 3)
- LOC123162635 (EID1-like F-box protein 3)
- LOC123171570 (EID1-like F-box protein 3)
- LOC123188059 (EID1-like F-box protein 2)
- TraesCS2D03G0395500

Identifier: 19.2.2.8.1.4.2
Parent bin: Protein homeostasis > ubiquitin-proteasome system > ubiquitin-fold protein conjugation > Cullin-based ubiquitylation complexes > SKP1-CUL1-FBX (SCF) E3 ubiquitin ligase complexes > F-BOX substrate adaptor activities
